Target: Rhbdd3
Organism: Rattus norvegicus (translated from human by orthology)
Identifier: Q642B3
Protein name: Rhomboid domain-containing protein 3

Regulation collected from pathway and interaction resources:
1. Foxp3 regulates transcription of Rhbdd3 [HTRIdb; PMID 20554955]